MapMan bin: Protein modification > glycosylation > N-linked glycosylation
Species: Glycine max
Database: MapMan bin assignment (PLAZA 5.0)
Identifier: 18.1.1
Parent bin: Protein modification > glycosylation
Child terms with annotated genes: Protein modification > glycosylation > N-linked glycosylation > dolichol-phosphate biosynthesis (8); Protein modification > glycosylation > N-linked glycosylation > DPMS dolichol-phosphate-mannose synthase complex (6); Protein modification > glycosylation > N-linked glycosylation > dolichol-phosphate-glucose synthase (ALG5) (2); Protein modification > glycosylation > N-linked glycosylation > dolichol-phosphate-linked oligosaccharide precursor assembly (28); Protein modification > glycosylation > N-linked glycosylation > oligosaccharyl transferase (OST) complex (21); Protein modification > glycosylation > N-linked glycosylation > complex N-glycan maturation (29); Protein modification > glycosylation > N-linked glycosylation > paucimannosidic N-glycan formation (6)

Protein modification > glycosylation > N-linked glycosylation > dolichol-phosphate biosynthesis (8):
LOC100799242 LOC100793756 LOC100796301 LOC100814660 LOC100789922 LOC100801810 LOC100815256 LOC100800068

Protein modification > glycosylation > N-linked glycosylation > DPMS dolichol-phosphate-mannose synthase complex (6):
LOC100500321 LOC100527352 LOC100775904 LOC100786362 LOC100796507 LOC100802117

Protein modification > glycosylation > N-linked glycosylation > dolichol-phosphate-glucose synthase (ALG5) (2):
- LOC100781283 (dolichyl-phosphate beta-glucosyltransferase)
- LOC100793179 (dolichyl-phosphate beta-glucosyltransferase)

Protein modification > glycosylation > N-linked glycosylation > dolichol-phosphate-linked oligosaccharide precursor assembly (28):
Glyma.01G062700, Glyma.05G142800, LOC100305901, LOC100526989, LOC100527305, LOC100775914, LOC100776070, LOC100778556, LOC100785253, LOC100786127, LOC100789238, LOC100789475, LOC100792228, LOC100792293, LOC100793743, LOC100800839, LOC100801463, LOC100801617, LOC100802149, LOC100805094, LOC100805971, LOC100808662, LOC100809168, LOC100809881, LOC100810175,
LOC100811128, LOC100811229, LOC100817452

Protein modification > glycosylation > N-linked glycosylation > oligosaccharyl transferase (OST) complex (21):
DAD1, LOC100306016, LOC100780415, LOC100780916, LOC100782502, LOC100789480, LOC100793228, LOC100796192, LOC100798116, LOC100803270, LOC100805873, LOC100806815, LOC100806848, LOC100814638, LOC100814831, LOC100815074, LOC100816018, LOC100817179, LOC100817203, LOC102660017, LOC102660718

Protein modification > glycosylation > N-linked glycosylation > complex N-glycan maturation (29):
Glyma.06G156902 Glyma.08G103167 Glyma.08G103233 Glyma.20G080200 LOC100776065 LOC100776378 LOC100780913 LOC100782548 LOC100791990 LOC100792111 LOC100792300 LOC100792811 LOC100792965 LOC100795005 LOC100795161 LOC100795691 LOC100806647 LOC100807083 LOC100810186 LOC100811132 LOC100811858 LOC100812319 LOC100816008 LOC100816533 LOC100816571
LOC100817168 LOC100819189 LOC100819421 MAN1

Protein modification > glycosylation > N-linked glycosylation > paucimannosidic N-glycan formation (6):
LOC100786953 LOC100527041 LOC100790700 LOC100785536 LOC100776871 LOC100814818
